AMP biosynthesis via de novo pathway in Alicycliphilus denitrificans K601

Class: Purine metabolism. Proteins placed by automatic annotation (unreviewed entries).

Sub-pathway: AMP from IMP
Step 1 of 2: adenylosuccinate synthase (EC 6.3.4.4). Genes: purA (Alide2_1422, F4GEM0)
  IMP + L-aspartate + GTP = N(6)-(1,2-dicarboxyethyl)-AMP + GDP + phosphate + 2 H(+) [RHEA:15753]
Step 2 of 2: adenylosuccinate lyase (EC 4.3.2.2). Genes: Alide2_4587 (F4GAV2)
  N(6)-(1,2-dicarboxyethyl)-AMP = fumarate + AMP [RHEA:16853]
  (2S)-2-[5-amino-1-(5-phospho-beta-D-ribosyl)imidazole-4-carboxamido]succinate = 5-amino-1-(5-phospho-beta-D-ribosyl)imidazole-4-carboxamide + fumarate [RHEA:23920]
